Pyridoxal 5'-phosphate biosynthesis in Deinococcus terrestris

Class: Cofactor biosynthesis. Proteins placed by automatic annotation (unreviewed entries).

Member: pyridoxal 5'-phosphate synthase (glutamine hydrolyzing) (EC 4.3.3.6). Genes: pdxS (F8S09_03370, A0A7X1NTU3)
  aldehydo-D-ribose 5-phosphate + D-glyceraldehyde 3-phosphate + L-glutamine = pyridoxal 5'-phosphate + L-glutamate + phosphate + 3 H2O + H(+) [RHEA:31507]
Member: pyridoxal 5'-phosphate synthase (glutamine hydrolyzing) (EC 4.3.3.6); glutaminase (EC 3.5.1.2). Genes: pdxT (F8S09_03375, A0A7X1NTY8)
  aldehydo-D-ribose 5-phosphate + D-glyceraldehyde 3-phosphate + L-glutamine = pyridoxal 5'-phosphate + L-glutamate + phosphate + 3 H2O + H(+) [RHEA:31507]
  L-glutamine + H2O = L-glutamate + NH4(+) [RHEA:15889]
